A KEGG organism pathway
Organism: Allofrancisella inopinata (Prokaryotes > Bacteria > other Gammaproteobacteria > Allofrancisella)
Genes are placed on KEGG's reference pathway by orthology. The organism may not use every step.

## Reaction sequence 1
1) Acetyl-CoA + Oxaloacetate <=> Citrate. Citrate + CoA <=> Acetyl-CoA + H2O + Oxaloacetate (R00351, EC 2.3.3.1). Catalysed by citrate synthase: E4K63_07850.
2) Citrate <=> Isocitrate. Citrate <=> cis-Aconitate + H2O (R01325, EC 4.2.1.3). Catalysed by aconitate hydratase A / 2-methylisocitrate dehydratase: acnA (E4K63_01075). Then: Isocitrate <=> cis-Aconitate + H2O (R01900, EC 4.2.1.3). Catalysed by aconitate hydratase A / 2-methylisocitrate dehydratase: acnA. Alternatively: Citrate <=> Isocitrate (R01324, EC 4.2.1.3). Catalysed by aconitate hydratase A / 2-methylisocitrate dehydratase: acnA.
3) Isocitrate => 2-Oxoglutarate. Isocitrate + NADP+ <=> Oxalosuccinate + NADPH + H+ (R01899, EC 1.1.1.42). Catalysed by isocitrate dehydrogenase: E4K63_02135. Then: Oxalosuccinate <=> 2-Oxoglutarate + CO2 (R00268, EC 1.1.1.42). Catalysed by isocitrate dehydrogenase: E4K63_02135. Alternatively: Isocitrate + NADP+ <=> 2-Oxoglutarate + CO2 + NADPH + H+ (R00267, EC 1.1.1.42). Catalysed by isocitrate dehydrogenase: E4K63_02135.
4) 2-Oxoglutarate + Enzyme N6-(lipoyl)lysine => [Dihydrolipoyllysine-residue succinyltransferase] S-succinyldihydrolipoyllysine. 2-Oxoglutarate + Thiamin diphosphate <=> 3-Carboxy-1-hydroxypropyl-ThPP + CO2 (R00621, EC 1.2.4.2). Catalysed by 2-oxoglutarate dehydrogenase E1 component: E4K63_07825. Then: 3-Carboxy-1-hydroxypropyl-ThPP + Enzyme N6-(lipoyl)lysine <=> [Dihydrolipoyllysine-residue succinyltransferase] S-succinyldihydrolipoyllysine + Thiamin diphosphate (R03316, EC 1.2.4.2). Catalysed by 2-oxoglutarate dehydrogenase E1 component: E4K63_07825. Alternatively: 2-Oxoglutarate + Enzyme N6-(lipoyl)lysine <=> [Dihydrolipoyllysine-residue succinyltransferase] S-succinyldihydrolipoyllysine + CO2 (R01700, EC 1.2.4.2). Catalysed by 2-oxoglutarate dehydrogenase E1 component: E4K63_07825.
5) [Dihydrolipoyllysine-residue succinyltransferase] S-succinyldihydrolipoyllysine <=> Succinyl-CoA + Enzyme N6-(dihydrolipoyl)lysine. Succinyl-CoA + Enzyme N6-(dihydrolipoyl)lysine <=> CoA + [Dihydrolipoyllysine-residue succinyltransferase] S-succinyldihydrolipoyllysine (R02570, EC 2.3.1.61). Catalysed by 2-oxoglutarate dehydrogenase E2 component (dihydrolipoamide succinyltransferase): odhB (E4K63_07820).
6) Enzyme N6-(dihydrolipoyl)lysine <=> Enzyme N6-(lipoyl)lysine. Enzyme N6-(dihydrolipoyl)lysine + NAD+ <=> Enzyme N6-(lipoyl)lysine + NADH + H+ (R07618, EC 1.8.1.4). Catalysed by dihydrolipoyl dehydrogenase: lpdA (E4K63_06415).
7) Succinyl-CoA <=> Succinate. ATP + Succinate + CoA <=> ADP + Orthophosphate + Succinyl-CoA (R00405, EC 6.2.1.5). Catalysed by succinyl-CoA synthetase alpha subunit: sucD (E4K63_02645); succinyl-CoA synthetase beta subunit: sucC (E4K63_02650).
8) Succinate <=> Fumarate. Quinone + Succinate <=> Hydroquinone + Fumarate (R02164, EC 1.3.5.1). Catalysed by succinate dehydrogenase flavoprotein subunit: sdhA (E4K63_07835); succinate dehydrogenase iron-sulfur subunit: E4K63_07830; succinate dehydrogenase cytochrome b subunit: sdhC (E4K63_07845); succinate dehydrogenase membrane anchor subunit: sdhD (E4K63_07840).
9) Fumarate <=> (S)-Malate. (S)-Malate <=> Fumarate + H2O (R01082, EC 4.2.1.2). Catalysed by fumarate hydratase, class I: E4K63_01035; fumarate hydratase, class II: E4K63_03455.
10) (S)-Malate <=> Oxaloacetate. (S)-Malate + NAD+ <=> Oxaloacetate + NADH + H+ (R00342, EC 1.1.1.37). Catalysed by malate dehydrogenase: mdh (E4K63_03580).

## Reaction sequence 2
1) Pyruvate + Thiamin diphosphate => 2-(alpha-Hydroxyethyl)thiamine diphosphate. Pyruvate + Thiamin diphosphate <=> 2-(alpha-Hydroxyethyl)thiamine diphosphate + CO2 (R00014, EC 1.2.4.1). Catalysed by pyruvate dehydrogenase E1 component: aceE (E4K63_06425).
2) 2-(alpha-Hydroxyethyl)thiamine diphosphate + Enzyme N6-(lipoyl)lysine <=> [Dihydrolipoyllysine-residue acetyltransferase] S-acetyldihydrolipoyllysine + Thiamin diphosphate (R03270, EC 1.2.4.1). Catalysed by pyruvate dehydrogenase E1 component: aceE.
3) [Dihydrolipoyllysine-residue acetyltransferase] S-acetyldihydrolipoyllysine <=> Acetyl-CoA + Enzyme N6-(dihydrolipoyl)lysine. Acetyl-CoA + Enzyme N6-(dihydrolipoyl)lysine <=> CoA + [Dihydrolipoyllysine-residue acetyltransferase] S-acetyldihydrolipoyllysine (R02569, EC 2.3.1.12). Catalysed by pyruvate dehydrogenase E2 component (dihydrolipoyllysine-residue acetyltransferase): aceF (E4K63_06420).
Alternative to steps 1-3: Pyruvate => Acetyl-CoA. Pyruvate + CoA + NAD+ <=> Acetyl-CoA + CO2 + NADH + H+ (R00209, EC 1.2.1.104). Catalysed by pyruvate dehydrogenase E1 component: aceE; dihydrolipoyl dehydrogenase: lpdA; pyruvate dehydrogenase E2 component (dihydrolipoyllysine-residue acetyltransferase): aceF.
4) Enzyme N6-(dihydrolipoyl)lysine <=> Enzyme N6-(lipoyl)lysine. Reaction R07618 (lpdA), as in step 6 of reaction sequence 1.

## Further reactions
Oxaloacetate => Phosphoenolpyruvate. ATP + Oxaloacetate <=> ADP + Phosphoenolpyruvate + CO2 (R00341, EC 4.1.1.49). Catalysed by phosphoenolpyruvate carboxykinase (ATP): E4K63_02080.

Name of this pathway: Citrate cycle (TCA cycle) - Allofrancisella inopinata
KEGG pathway aii00020
Class: Metabolism > Carbohydrate metabolism

## Modules complete in this genome
Citrate cycle, first carbon oxidation, oxaloacetate => 2-oxoglutarate (M00010)
Citrate cycle, second carbon oxidation, 2-oxoglutarate => oxaloacetate (M00011)
Gluconeogenesis, oxaloacetate => fructose-6P (M00003)
Citrate cycle (TCA cycle, Krebs cycle) (M00009)
Pyruvate oxidation, pyruvate => acetyl-CoA (M00307)
